Peptidoglycan biosynthesis in Corynebacterium halotolerans YIM 70093 = DSM 44683

Class: Cell wall biogenesis. Proteins placed by automatic annotation (unreviewed entries).

Member: D-alanine--D-alanine ligase (EC 6.3.2.4). Genes: ddl (A605_06635, M1MX39)
  2 D-alanine + ATP = D-alanyl-D-alanine + ADP + phosphate + H(+) [RHEA:11224]
Member: UDP-N-acetylmuramate dehydrogenase (EC 1.3.1.98). Genes: murB (A605_01955, M1NV79)
  UDP-N-acetyl-alpha-D-muramate + NADP(+) = UDP-N-acetyl-3-O-(1-carboxyvinyl)-alpha-D-glucosamine + NADPH + H(+) [RHEA:12248]
Member: glutamate racemase (EC 5.1.1.3). Genes: murI (A605_11565, M1P9F9)
  L-glutamate = D-glutamate [RHEA:12813]
Member: UDP-N-acetylmuramoyl-L-alanine--D-glutamate ligase (EC 6.3.2.9). Genes: murD (A605_09470, M1P8A2)
  UDP-N-acetyl-alpha-D-muramoyl-L-alanine + D-glutamate + ATP = UDP-N-acetyl-alpha-D-muramoyl-L-alanyl-D-glutamate + ADP + phosphate + H(+) [RHEA:16429]
Member: UDP-N-acetylglucosamine 1-carboxyvinyltransferase (EC 2.5.1.7). Genes: murA (A605_11740, M1P9J7)
  phosphoenolpyruvate + UDP-N-acetyl-alpha-D-glucosamine = UDP-N-acetyl-3-O-(1-carboxyvinyl)-alpha-D-glucosamine + phosphate [RHEA:18681]
Member: UDP-N-acetylmuramate--L-alanine ligase (EC 6.3.2.8). Genes: murC (A605_09455, M1NNF8)
  UDP-N-acetyl-alpha-D-muramate + L-alanine + ATP = UDP-N-acetyl-alpha-D-muramoyl-L-alanine + ADP + phosphate + H(+) [RHEA:23372]
Member: UDP-N-acetylmuramoyl-L-alanyl-D-glutamate--2,6-diaminopimelate ligase (EC 6.3.2.13). Genes: murE (A605_09485, M1MYW3)
  UDP-N-acetyl-alpha-D-muramoyl-L-alanyl-D-glutamate + meso-2,6-diaminopimelate + ATP = UDP-N-acetyl-alpha-D-muramoyl-L-alanyl-gamma-D-glutamyl-meso-2,6-diaminopimelate + ADP + phosphate + H(+) [RHEA:23676]
Member: peptidoglycan glycosyltransferase (EC 2.4.99.28). Genes: A605_09465 (M1NZF4)
  [GlcNAc-(1->4)-Mur2Ac(oyl-L-Ala-gamma-D-Glu-L-Lys-D-Ala-D-Ala)](n)-di-trans,octa-cis-undecaprenyl diphosphate + beta-D-GlcNAc-(1->4)-Mur2Ac(oyl-L-Ala-gamma-D-Glu-L-Lys-D-Ala-D-Ala)-di-trans,octa-cis-undecaprenyl diphosphate = [GlcNAc-(1->4)-Mur2Ac(oyl-L-Ala-gamma-D-Glu-L-Lys-D-Ala-D-Ala)](n+1)-di-trans,octa-cis-undecaprenyl diphosphate + di-trans,octa-cis-undecaprenyl diphosphate + H(+) [RHEA:23708]
Member: UDP-N-acetylmuramoyl-tripeptide--D-alanyl-D-alanine ligase (EC 6.3.2.10). Genes: murF (A605_09480, M1NNG6)
  D-alanyl-D-alanine + UDP-N-acetyl-alpha-D-muramoyl-L-alanyl-gamma-D-glutamyl-meso-2,6-diaminopimelate + ATP = UDP-N-acetyl-alpha-D-muramoyl-L-alanyl-gamma-D-glutamyl-meso-2,6-diaminopimeloyl-D-alanyl-D-alanine + ADP + phosphate + H(+) [RHEA:28374]
Member: phospho-N-acetylmuramoyl-pentapeptide-transferase (EC 2.7.8.13). Genes: mraY (A605_09475, M1NTU6)
  UDP-N-acetyl-alpha-D-muramoyl-L-alanyl-gamma-D-glutamyl-meso-2,6-diaminopimeloyl-D-alanyl-D-alanine + di-trans,octa-cis-undecaprenyl phosphate = di-trans,octa-cis-undecaprenyl diphospho-N-acetyl-alpha-D-muramoyl-L-alanyl-D-glutamyl-meso-2,6-diaminopimeloyl-D-alanyl-D-alanine + UMP [RHEA:28386]
Member: undecaprenyldiphospho-muramoylpentapeptide beta-N-acetylglucosaminyltransferase (EC 2.4.1.227). Genes: murG (A605_09460, M1MYV6)
  di-trans,octa-cis-undecaprenyl diphospho-N-acetyl-alpha-D-muramoyl-L-alanyl-D-glutamyl-meso-2,6-diaminopimeloyl-D-alanyl-D-alanine + UDP-N-acetyl-alpha-D-glucosamine = di-trans,octa-cis-undecaprenyl diphospho-[N-acetyl-alpha-D-glucosaminyl-(1->4)]-N-acetyl-alpha-D-muramoyl-L-alanyl-D-glutamyl-meso-2,6-diaminopimeloyl-D-alanyl-D-alanine + UDP + H(+) [RHEA:31227]
Member: lipid II isoglutaminyl synthase (glutamine-hydrolyzing) (EC 6.3.5.13); glutaminase (EC 3.5.1.2). Genes: gatD (A605_01515, M1NP78)
  beta-D-GlcNAc-(1->4)-Mur2Ac(oyl-L-Ala-gamma-D-Glu-L-Lys-D-Ala-D-Ala)-di-trans,octa-cis-undecaprenyl diphosphate + L-glutamine + ATP + H2O = beta-D-GlcNAc-(1->4)-Mur2Ac(oyl-L-Ala-D-isoglutaminyl-L-Lys-D-Ala-D-Ala)-di-trans,octa-cis-undecaprenyl diphosphate + L-glutamate + ADP + phosphate + H(+) [RHEA:57928]
  L-glutamine + H2O = L-glutamate + NH4(+) [RHEA:15889]
Member: lipid II isoglutaminyl synthase (glutamine-hydrolyzing) (EC 6.3.5.13). Genes: murT (A605_01520, M1NIQ9)
  beta-D-GlcNAc-(1->4)-Mur2Ac(oyl-L-Ala-gamma-D-Glu-L-Lys-D-Ala-D-Ala)-di-trans,octa-cis-undecaprenyl diphosphate + L-glutamine + ATP + H2O = beta-D-GlcNAc-(1->4)-Mur2Ac(oyl-L-Ala-D-isoglutaminyl-L-Lys-D-Ala-D-Ala)-di-trans,octa-cis-undecaprenyl diphosphate + L-glutamate + ADP + phosphate + H(+) [RHEA:57928]
  beta-D-GlcNAc-(1->4)-Mur2Ac(oyl-L-Ala-gamma-D-O-P-Glu-L-Lys-D-Ala-D-Ala)-di-trans,octa-cis-undecaprenyl diphosphate + NH4(+) = beta-D-GlcNAc-(1->4)-Mur2Ac(oyl-L-Ala-D-isoglutaminyl-L-Lys-D-Ala-D-Ala)-di-trans,octa-cis-undecaprenyl diphosphate + phosphate + H(+) [RHEA:57932]
  beta-D-GlcNAc-(1->4)-Mur2Ac(oyl-L-Ala-gamma-D-Glu-L-Lys-D-Ala-D-Ala)-di-trans,octa-cis-undecaprenyl diphosphate + ATP = beta-D-GlcNAc-(1->4)-Mur2Ac(oyl-L-Ala-gamma-D-O-P-Glu-L-Lys-D-Ala-D-Ala)-di-trans,octa-cis-undecaprenyl diphosphate + ADP [RHEA:59488]
Other members. Genes: A605_02675 (M1MV08), A605_02680 (M1NVN2), A605_11435 (M1P0H4)
